Selenocysteinyl-tRNA(Sec) biosynthesis in Haloechinothrix aidingensis

Class: Aminoacyl-tRNA biosynthesis. Proteins placed by automatic annotation (unreviewed entries).

Sub-pathway: L-seryl-tRNA(Sec) from L-serine and tRNA(Sec)
Step 1 of 1: serine--tRNA ligase (EC 6.1.1.11). Genes: serS (H0B56_01420, A0A838A5E6)
  tRNA(Sec) + L-serine + ATP = L-seryl-tRNA(Sec) + AMP + diphosphate + H(+) [RHEA:42580]
  tRNA(Ser) + L-serine + ATP = L-seryl-tRNA(Ser) + AMP + diphosphate + H(+) [RHEA:12292]

Sub-pathway: selenocysteinyl-tRNA(Sec) from L-seryl-tRNA(Sec) (bacterial route)
Step 1 of 1: L-seryl-tRNA(Sec) selenium transferase (EC 2.9.1.1). Genes: selA (H0B56_02700, A0A837ZV01)
  L-seryl-tRNA(Sec) + selenophosphate + H(+) = L-selenocysteinyl-tRNA(Sec) + phosphate [RHEA:22728]
